Pathway: Intestinal immune network for IgA production - Ahaetulla prasina (Asian vine snake)
KEGG pathway apri04672
Organism: Ahaetulla prasina (Asian vine snake) (Eukaryotes > Animals > Reptiles > Squamata)
The steps and any description are KEGG's general ones. This genome's genes are matched to them by orthology.
Class: Organismal Systems > Immune system

## Interactions and regulation (reference wiring, genes placed by orthology)
- Key: -> activation, -| inhibition, => induced expression, =| repressed expression, --- binding, -+- dissociation, ..> indirect effect, -/- lost interaction, ... state change.
- 131200283 [CD80] -> CD28 (binding/association)
- 131192802 [MHC2] group (131192802 [MHC2], 131192803 [MHC2], 131192806 [MHC2], 131192807 [MHC2], 131192809 [MHC2], 131192810 [MHC2], 131192811 [MHC2], 131192812 [MHC2], 131192813 [MHC2], 131192814 [MHC2], 131192816 [MHC2], 131192818 [MHC2], 131192830 [MHC2], 131193612 [MHC2]) -> 131190668 [TRBV] (binding/association)
- TNFSF13B -> TNFRSF13B (binding/association)
- CXCL12 --- CXCR4
- CD40LG -> CD40 (binding/association)
- ICOSLG -> 131200204 [ICOS] (binding/association)
- IL15 --- IL15RA

## Genes
- CD40 (131194702): tumor necrosis factor receptor superfamily member 5 isoform X1 [K03160]
- CD40LG (131183880): CD40 ligand [K03161]
- CCR10 (131197785): C-C chemokine receptor type 10 [K04185]
- CXCR4 (131203520): C-X-C chemokine receptor type 4 isoform X1 [K04189]
- MAP3K14 (131197759): mitogen-activated protein kinase kinase kinase 14 isoform X1 [K04466; EC 2.7.11.25]
- IL15RA (131202463): interleukin-15 receptor subunit alpha isoform X1 [K05074]
- TNFRSF13B (131185206): tumor necrosis factor receptor superfamily member 13B [K05150]
- IL6 (131197508): interleukin-6 [K05405]
- 131200283: T-lymphocyte activation antigen CD80-like isoform X1 [K05412]
- IL15 (131203140): interleukin-15 isoform X1 [K05433]
- TNFSF13B (131198887): tumor necrosis factor ligand superfamily member 13B [K05476]
- CD28 (131200207): T-cell-specific surface glycoprotein CD28 [K06470]
- ITGA4 (131201463): integrin alpha-4 [K06483]
- 131192135: integrin beta 7 [K06590]
- ICOSLG (131199451): ICOS ligand [K06710]
- 131200204: T-cell-specific surface glycoprotein CD28-like [K06713]
- 131192802: rano class II histocompatibility antigen, A beta chain-like [K06752]
- 131192803: rano class II histocompatibility antigen, A beta chain-like isoform X1 [K06752]
- 131192806: H-2 class II histocompatibility antigen, E-S beta chain-like isoform X1 [K06752]
- 131192807: H-2 class II histocompatibility antigen, E-S beta chain-like isoform X1 [K06752]
- 131192809: H-2 class II histocompatibility antigen, E-S beta chain-like [K06752]
- 131192810: HLA class II histocompatibility antigen, DR alpha chain [K06752]
- 131192811: rano class II histocompatibility antigen, A beta chain-like [K06752]
- 131192812: H-2 class II histocompatibility antigen, E-S beta chain-like isoform X1 [K06752]
- 131192813: H-2 class II histocompatibility antigen, E-S beta chain-like isoform X1 [K06752]
- 131192814: H-2 class II histocompatibility antigen, E-S beta chain-like isoform X1 [K06752]
- 131192816: class II histocompatibility antigen, M beta 1 chain [K06752]
- 131192818: class II histocompatibility antigen, M alpha chain [K06752]
- 131192830: rano class II histocompatibility antigen, A beta chain-like [K06752]
- 131193612: H-2 class II histocompatibility antigen, E-S beta chain-like [K06752]
- CXCL12 (131200031): stromal cell-derived factor 1 isoform X1 [K10031]
- 131190668: T-cell receptor beta chain V region [K10785]
- AICDA (131190012): single-stranded DNA cytosine deaminase isoform X1 [K10989; EC 3.5.4.38]
- TGFB1 (131204693): transforming growth factor beta-1 proprotein [K13375]
